Pathway: Glycerophospholipid metabolism - Xylocopilactobacillus apis
KEGG pathway xak00564
Organism: Xylocopilactobacillus apis (Prokaryotes > Bacteria > Bacilli > Xylocopilactobacillus)
The steps and any description are KEGG's general ones. This genome's genes are matched to them by orthology.
Class: Metabolism > Lipid metabolism

[Reactions]
* Phosphatidate => CDP-diacylglycerol. CTP + Phosphatidate <=> Diphosphate + CDP-diacylglycerol (R01799, EC 2.7.7.41). Catalysed by phosphatidate cytidylyltransferase: KIMC2_08720.
* 1,2-Diacyl-sn-glycerol => Phosphatidate. ATP + 1,2-Diacyl-sn-glycerol <=> ADP + Phosphatidate (R02240, EC 2.7.1.107). Catalysed by diacylglycerol kinase (ATP): dgkA (KIMC2_10710); diacylglycerol kinase (ATP): KIMC2_10050.
* sn-Glycero-3-phosphocholine => sn-Glycerol 3-phosphate + Choline. sn-Glycero-3-phosphocholine + H2O <=> Choline + sn-Glycerol 3-phosphate (R01030, EC 3.1.4.46). Catalysed by glycerophosphoryl diester phosphodiesterase: glpQ2 (KIMC2_06860), KIMC2_13630.
* sn-Glycerol 3-phosphate <=> Glycerone phosphate. sn-Glycerol 3-phosphate + NAD+ <=> Glycerone phosphate + NADH + H+ (R00842, EC 1.1.1.94). Catalysed by glycerol-3-phosphate dehydrogenase (NAD(P)+): gpsA (KIMC2_03780).
* 1-Acyl-sn-glycerol 3-phosphate => Phosphatidate. Phosphatidate + CoA <=> 1-Acyl-sn-glycerol 3-phosphate + Acyl-CoA (R02241, EC 2.3.1.51). Catalysed by 1-acyl-sn-glycerol-3-phosphate acyltransferase: plsC (KIMC2_10580).
* sn-Glycerol 3-phosphate <=> Glycerone phosphate. sn-Glycerol 3-phosphate + NADP+ <=> Glycerone phosphate + NADPH + H+ (R00844, EC 1.1.1.94). Catalysed by glycerol-3-phosphate dehydrogenase (NAD(P)+): gpsA.
* sn-Glycerol 3-phosphate <=> Glycerone phosphate. sn-Glycerol 3-phosphate + Oxygen <=> Glycerone phosphate + Hydrogen peroxide (R00846, EC 1.1.3.21). Catalysed by alpha-glycerophosphate oxidase: glpO (KIMC2_11860).
* sn-Glycerol 3-phosphate => 1-Acyl-sn-glycerol 3-phosphate. Acyl phosphate + sn-Glycerol 3-phosphate <=> 1-Acyl-sn-glycerol 3-phosphate + Orthophosphate (R12241, EC 2.3.1.275). Catalysed by acyl phosphate:glycerol-3-phosphate acyltransferase: plsY (KIMC2_08860).
* sn-Glycero-3-phosphoethanolamine => Ethanolamine + sn-Glycerol 3-phosphate. sn-Glycero-3-phosphoethanolamine + H2O <=> Ethanolamine + sn-Glycerol 3-phosphate (R01470, EC 3.1.4.46). Catalysed by glycerophosphoryl diester phosphodiesterase: glpQ2, KIMC2_13630.
* CDP-diacylglycerol => Phosphatidylglycerophosphate. CDP-diacylglycerol + sn-Glycerol 3-phosphate <=> CMP + Phosphatidylglycerophosphate (R01801, EC 2.7.8.5). Catalysed by CDP-diacylglycerol---glycerol-3-phosphate 3-phosphatidyltransferase: KIMC2_12960.
* Phosphatidylglycerophosphate => Phosphatidylglycerol. Phosphatidylglycerophosphate + H2O <=> Phosphatidylglycerol + Orthophosphate (R02029, EC 3.1.3.27). Catalysed by phosphatidylglycerophosphatase: KIMC2_07860.
* Phosphatidylglycerol => Cardiolipin. 2 Phosphatidylglycerol <=> Cardiolipin + Glycerol (R07390, EC 2.7.8.-). Catalysed by cardiolipin synthase A/B: KIMC2_10400.
